# Ubiquinone and other terpenoid-quinone biosynthesis - Chitinimonas koreensis
KEGG pathway cks00130
Organism: Chitinimonas koreensis (Prokaryotes > Bacteria > Betaproteobacteria > Chitinimonas)
Derived from the reference map by orthology, which does not show that the pathway is active here.
Class: Metabolism > Metabolism of cofactors and vitamins

Ubiquinone biosynthesis, prokaryotes, chorismate (+ polyprenyl-PP) => ubiquinol (module M00117, complete in this genome)
(1) Chorismate <=> 4-Hydroxybenzoate. 4-Hydroxybenzoate + Pyruvate <=> Chorismate (R01302, EC 4.1.3.40). Catalysed by chorismate lyase: H9L41_17590.
(2) 4-Hydroxybenzoate + all-trans-Polyprenyl diphosphate => 4-Hydroxy-3-polyprenylbenzoate. all-trans-Polyprenyl diphosphate + 4-Hydroxybenzoate <=> 4-Hydroxy-3-polyprenylbenzoate + Diphosphate (R05000, EC 2.5.1.39). Catalysed by 4-hydroxybenzoate polyprenyltransferase: ubiA (H9L41_17595).
(3) 4-Hydroxy-3-polyprenylbenzoate => 2-Polyprenylphenol. 2-Polyprenylphenol + CO2 <=> 4-Hydroxy-3-polyprenylbenzoate (R04985, EC 4.1.1.98). Catalysed by 4-hydroxy-3-polyprenylbenzoate decarboxylase: ubiD (H9L41_05985); flavin prenyltransferase: H9L41_02080.
(4) 2-Polyprenylphenol => 2-Polyprenyl-6-hydroxyphenol. 2-Polyprenylphenol + NADPH + H+ + Oxygen <=> 2-Polyprenyl-6-hydroxyphenol + NADP+ + H2O (R08768, EC 1.14.13.240). Catalysed by 2-polyprenylphenol 6-hydroxylase: H9L41_20725.
(5) 2-Polyprenyl-6-hydroxyphenol => 2-Polyprenyl-6-methoxyphenol. 2-Polyprenyl-6-hydroxyphenol + S-Adenosyl-L-methionine <=> 2-Polyprenyl-6-methoxyphenol + S-Adenosyl-L-homocysteine (R08769, EC 2.1.1.222). Catalysed by 2-polyprenyl-6-hydroxyphenyl methylase / 3-demethylubiquinone-9 3-methyltransferase: ubiG (H9L41_11535), ubiG (H9L41_22070).
(6) 2-Polyprenyl-6-methoxyphenol => 2-Methoxy-6-all-trans-polyprenyl-1,4-benzoquinol. 2-Polyprenyl-6-methoxyphenol + Oxygen <=> 2-Methoxy-6-all-trans-polyprenyl-1,4-benzoquinol + H2O (R12658, EC 1.14.13.-). Catalysed by 2-octaprenyl-6-methoxyphenol hydroxylase: H9L41_20730.
(7) 2-Methoxy-6-all-trans-polyprenyl-1,4-benzoquinol => 5-Methoxy-2-methyl-3-(all-trans-polyprenyl)benzene-1,4-diol. S-Adenosyl-L-methionine + 2-Methoxy-6-all-trans-polyprenyl-1,4-benzoquinol <=> S-Adenosyl-L-homocysteine + 5-Methoxy-2-methyl-3-(all-trans-polyprenyl)benzene-1,4-diol (R09737, EC 2.1.1.201). Catalysed by demethylmenaquinone methyltransferase / 2-methoxy-6-polyprenyl-1,4-benzoquinol methylase: ubiE (H9L41_20925).
(8) 5-Methoxy-2-methyl-3-(all-trans-polyprenyl)benzene-1,4-diol => 3-Demethylubiquinol. 5-Methoxy-2-methyl-3-(all-trans-polyprenyl)benzene-1,4-diol + Reduced acceptor + Oxygen <=> 3-Demethylubiquinol + Acceptor + H2O (R12067, EC 1.14.99.60). Catalysed by 3-demethoxyubiquinol 3-hydroxylase: coq7 (H9L41_18715).
(9) 3-Demethylubiquinol => Ubiquinol. S-Adenosyl-L-methionine + 3-Demethylubiquinol <=> S-Adenosyl-L-homocysteine + Ubiquinol (R12657, EC 2.1.1.64). Catalysed by 2-polyprenyl-6-hydroxyphenyl methylase / 3-demethylubiquinone-9 3-methyltransferase: ubiG.

Ubiquinone biosynthesis, O2-independent, prokaryotes, chorismate (+ polyprenyl-PP) => ubiquinol (module M00989, complete in this genome)
(1) Chorismate <=> 4-Hydroxybenzoate. Reaction R01302 (H9L41_17590), as in step 1 of module M00117.
(2) 4-Hydroxybenzoate + all-trans-Polyprenyl diphosphate => 4-Hydroxy-3-polyprenylbenzoate. Reaction R05000 (ubiA), as in step 2 of module M00117.
(3) 4-Hydroxy-3-polyprenylbenzoate => 2-Polyprenylphenol. Reaction R04985 (ubiD, H9L41_02080), as in step 3 of module M00117.
(4) 2-Polyprenylphenol => 2-Polyprenyl-6-hydroxyphenol. 2-Polyprenylphenol + Prephenate + Acceptor <=> 2-Polyprenyl-6-hydroxyphenol + Phenylpyruvate + CO2 + Reduced acceptor (R13439, EC 1.97.1.15). Catalysed by 2-(all-trans-polyprenyl)phenol 6-hydroxylase (prephenate) UbiU: H9L41_14775; 2-(all-trans-polyprenyl)phenol 6-hydroxylase (prephenate) UbiV: H9L41_14770.
(5) 2-Polyprenyl-6-hydroxyphenol => 2-Polyprenyl-6-methoxyphenol. Reaction R08769 (ubiG), as in step 5 of module M00117.
(6) 2-Polyprenyl-6-methoxyphenol => 2-Methoxy-6-all-trans-polyprenyl-1,4-benzoquinol. 2-Polyprenyl-6-methoxyphenol + Prephenate + Acceptor <=> 2-Methoxy-6-all-trans-polyprenyl-1,4-benzoquinol + Phenylpyruvate + CO2 + Reduced acceptor (R13440, EC 1.97.1.15). Catalysed by 2-(all-trans-polyprenyl)phenol 6-hydroxylase (prephenate) UbiU: H9L41_14775; 2-(all-trans-polyprenyl)phenol 6-hydroxylase (prephenate) UbiV: H9L41_14770.
(7) 2-Methoxy-6-all-trans-polyprenyl-1,4-benzoquinol => 5-Methoxy-2-methyl-3-(all-trans-polyprenyl)benzene-1,4-diol. Reaction R09737 (ubiE), as in step 7 of module M00117.
(8) 5-Methoxy-2-methyl-3-(all-trans-polyprenyl)benzene-1,4-diol => 3-Demethylubiquinol. 5-Methoxy-2-methyl-3-(all-trans-polyprenyl)benzene-1,4-diol + Prephenate + Acceptor <=> 3-Demethylubiquinol + Phenylpyruvate + CO2 + Reduced acceptor (R13441, EC 1.97.1.15). Catalysed by 2-(all-trans-polyprenyl)phenol 6-hydroxylase (prephenate) UbiU: H9L41_14775; 2-(all-trans-polyprenyl)phenol 6-hydroxylase (prephenate) UbiV: H9L41_14770.
(9) 3-Demethylubiquinol => Ubiquinol. Reaction R12657 (ubiG), as in step 9 of module M00117.

Further reactions
* Chorismate <=> Isochorismate (R01717, EC 5.4.4.2). Catalysed by isochorismate synthase: dhbC (H9L41_12960).
* Demethylmenaquinol => Menaquinol. Demethylmenaquinol + S-Adenosyl-L-methionine <=> Menaquinol + S-Adenosyl-L-homocysteine (R09736, EC 2.1.1.163). Catalysed by demethylmenaquinone methyltransferase / 2-methoxy-6-polyprenyl-1,4-benzoquinol methylase: ubiE.
* Phylloquinone => Phylloquinol. Phylloquinone + NADH + H+ <=> Phylloquinol + NAD+ (R03816, EC 1.6.5.2). Catalysed by NAD(P)H dehydrogenase (quinone): wrbA (H9L41_21660).
* Links 2-Polyprenyl-3-methyl-6-methoxy-1,4-benzoquinone and 2-Polyprenyl-3-methyl-5-hydroxy-6-methoxy-1,4-benzoquinone. 2-Polyprenyl-3-methyl-6-methoxy-1,4-benzoquinone + Reduced acceptor + Oxygen <=> 2-Polyprenyl-3-methyl-5-hydroxy-6-methoxy-1,4-benzoquinone + Acceptor + H2O (R08775, EC 1.14.13.-). Catalysed by 3-demethoxyubiquinol 3-hydroxylase: coq7.
* Menaquinone => Menaquinol. Menaquinone + H+ + NADH <=> Menaquinol + NAD+ (R02964, EC 1.6.5.2). Catalysed by NAD(P)H dehydrogenase (quinone): wrbA.
* 3-(4-Hydroxyphenyl)pyruvate => Homogentisate. 3-(4-Hydroxyphenyl)pyruvate + Oxygen <=> Homogentisate + CO2 (R02521, EC 1.13.11.27). Catalysed by 4-hydroxyphenylpyruvate dioxygenase: hppD (H9L41_14975).
* 2-Polyprenyl-6-methoxyphenol + Oxygen <=> 2-Polyprenyl-6-methoxy-1,4-benzoquinone + H2O (R08773, EC 1.14.13.-). Catalysed by 2-octaprenyl-6-methoxyphenol hydroxylase: H9L41_20730.
* 2-Polyprenyl-6-methoxy-1,4-benzoquinone + S-Adenosyl-L-methionine <=> 2-Polyprenyl-3-methyl-6-methoxy-1,4-benzoquinone + S-Adenosyl-L-homocysteine (R08774). Catalysed by demethylmenaquinone methyltransferase / 2-methoxy-6-polyprenyl-1,4-benzoquinol methylase: ubiE.

Other genes on the map
* H9L41_14765: SCP2 sterol-binding domain-containing protein [K24843]

Modules complete in this genome
* Ubiquinone biosynthesis, prokaryotes, chorismate (+ polyprenyl-PP) => ubiquinol (M00117)
* Ubiquinone biosynthesis, O2-independent, prokaryotes, chorismate (+ polyprenyl-PP) => ubiquinol (M00989)
